Organism: Mesorhizobium prunaredense. Proteins placed by automatic annotation (unreviewed entries).

Sub-pathway: chorismate from D-erythrose 4-phosphate and phosphoenolpyruvate
Step 1 of 7: 3-deoxy-7-phosphoheptulonate synthase (EC 2.5.1.54). Genes: aroG (BQ8794_140282, A0A1R3V2N2)
  D-erythrose 4-phosphate + phosphoenolpyruvate + H2O = 7-phospho-2-dehydro-3-deoxy-D-arabino-heptonate + phosphate [RHEA:14717]
Step 2 of 7: 3-dehydroquinate synthase (EC 4.2.3.4). Genes: aroB (BQ8794_110119, A0A1R3V4K0)
  7-phospho-2-dehydro-3-deoxy-D-arabino-heptonate = 3-dehydroquinate + phosphate [RHEA:21968]
Step 3 of 7: 3-dehydroquinate dehydratase (EC 4.2.1.10). Genes: aroQ (BQ8794_130143, A0A1R3V1A5), aroQ (BQ8794_270044, A0A1R3V8J3)
  3-dehydroquinate = 3-dehydroshikimate + H2O [RHEA:21096]
Step 4 of 7: shikimate dehydrogenase (NADP(+)) (EC 1.1.1.25). Genes: aroE (BQ8794_130139, A0A1R3V4H6), aroE (BQ8794_170131, A0A1R3V5X4)
  shikimate + NADP(+) = 3-dehydroshikimate + NADPH + H(+) [RHEA:17737]
Step 5 of 7: shikimate kinase (EC 2.7.1.71). Genes: aroK (BQ8794_110120, A0A1R3V3J7)
  shikimate + ATP = 3-phosphoshikimate + ADP + H(+) [RHEA:13121]
Step 6 of 7: 3-phosphoshikimate 1-carboxyvinyltransferase (EC 2.5.1.19). Genes: aroA (BQ8794_140463, A0A1R3V512)
  3-phosphoshikimate + phosphoenolpyruvate = 5-O-(1-carboxyvinyl)-3-phosphoshikimate + phosphate [RHEA:21256]
Step 7 of 7: chorismate synthase (EC 4.2.3.5). Genes: aroC (BQ8794_50376, A0A1R3VEM7)
  5-O-(1-carboxyvinyl)-3-phosphoshikimate = chorismate + phosphate [RHEA:21020]

Pathway: chorismate biosynthesis (metabolic intermediate biosynthesis) in Mesorhizobium prunaredense.
